Pathway: Caffeine metabolism - Chrysemys picta (western painted turtle)
KEGG pathway cpic00232
Organism: Chrysemys picta (western painted turtle) (Eukaryotes > Animals > Reptiles > Testudines)
Projected from a reference pathway through KEGG orthologs, so not all of it need apply to this organism.
Class: Metabolism > Biosynthesis of other secondary metabolites

Reactions:
  1-Methylxanthine => 1-Methyluric acid. 1-Methylxanthine + H2O + Oxygen <=> 1-Methyluric acid + Hydrogen peroxide (R07942, EC 1.17.3.2). Catalysed by xanthine dehydrogenase/oxidase: XDH (101953114).
  1,3,7-Trimethyluric acid => 3,6,8-Trimethylallantoin. 1,3,7-Trimethyluric acid + Oxygen + 2 H2O <=> 3,6,8-Trimethylallantoin + CO2 + Hydrogen peroxide (R07981, EC 1.7.3.3). Catalysed by urate oxidase: 101936730, 101944737.
  1,7-Dimethylxanthine => 1,7-Dimethyluric acid. 1,7-Dimethylxanthine + Oxygen + H2O <=> 1,7-Dimethyluric acid + Hydrogen peroxide (R07977, EC 1.17.3.2). Catalysed by xanthine dehydrogenase/oxidase: XDH.
  Theobromine => 3,7-Dimethyluric acid. Theobromine + H2O + Oxygen <=> 3,7-Dimethyluric acid + Hydrogen peroxide (R07978, EC 1.17.3.2). Catalysed by xanthine dehydrogenase/oxidase: XDH.
  7-Methylxanthine => 7-Methyluric acid. 7-Methylxanthine + Oxygen + H2O <=> 7-Methyluric acid + Hydrogen peroxide (R07979, EC 1.17.3.2). Catalysed by xanthine dehydrogenase/oxidase: XDH.
